Bacterial secretion system - Pseudomonas simiae PCL1751
KEGG pathway pfw03070
Organism: Pseudomonas simiae PCL1751 (Prokaryotes > Bacteria > other Gammaproteobacteria > Pseudomonas)
Genes are placed on KEGG's reference pathway by orthology. The organism may not use every step.
Class: Environmental Information Processing > Membrane transport

Gram-negative bacteria secrete a wide range of proteins whose functions include biogenesis of organelles, such as pilli and flagella, nutrient acquisition, virulence, and efflux of drugs and other toxins. Six distinct secretion systems have been shown to mediate protein export through the inner and outer membranes of Gram-negative bacteria. These pathways are highly conserved throughout the Gram-negative bacterial species. In Gram-positive bacteria, secreted proteins are commonly translocated across the single membrane by the Sec pathway or the two-arginine (Tat) pathway.

Genes
- gspC (PF1751_v1c21150): general secretion pathway protein C [K02452]
- gspE (PF1751_v1c21220): general secretion pathway protein E [K02454; EC 7.4.2.8]
- gspE (PF1751_v1c35260): general secretion pathway protein E [K02454; EC 7.4.2.8]
- PF1751_v1c52810: type II/IV secretion system protein [K02454; EC 7.4.2.8]
- secA (PF1751_v1c44260): Preprotein translocase subunit SecA [K03070; EC 7.4.2.8]
- secB (PF1751_v1c03140): preprotein translocase subunit SecB [K03071]
- secD (PF1751_v1c45600): preprotein translocase subunit SecD [K03072]
- secF (PF1751_v1c45590): preprotein translocase subunit SecF [K03074]
- secY (PF1751_v1c49310): preprotein translocase subunit SecY [K03076]
- ffh (PF1751_v1c45010): signal recognition particle protein [K03106; EC 3.6.5.4]
- ftsY (PF1751_v1c51990): fused signal recognition particle receptor [K03110]
- tatA (PF1751_v1c03600): sec-independent protein translocase protein TatA [K03116]
- tatB (PF1751_v1c03590): sec-independent protein translocase protein TatB [K03117]
- tatC (PF1751_v1c03580): sec-independent protein translocase protein TatC [K03118]
- yajC (PF1751_v1c45610): preprotein translocase subunit YajC [K03210]
- yidC (PF1751_v1c55500): YidC/Oxa1 family membrane protein insertase [K03217]
- rscC (PF1751_v1c06900): type III secretion protein C [K03219]
- rscJ (PF1751_v1c06950): type III secretion protein J [K03222]
- rspE (PF1751_v1c06930): type III secretion protein L [K03223]
- rscN (PF1751_v1c06800): type III secretion ATP synthase RscN [K03224; EC 7.4.2.8]
- rscQ (PF1751_v1c06830): type III secretion protein Q [K03225]
- rscR (PF1751_v1c06840): type III secretion protein R [K03226]
- rscS (PF1751_v1c06850): type III secretion protein S [K03227]
- rscT (PF1751_v1c06860): type III secretion protein T [K03228]
- rscU (PF1751_v1c06870): type III secretion protein U [K03229]
- rscV (PF1751_v1c06780): type III secretion protein V [K03230]
- rspO (PF1751_v1c06810): type III secretion protein O [K04056]
- rspJ (PF1751_v1c06770): type III secretion protein W [K04058]
- tssM (PF1751_v1c29740): type VI secretion protein TssM [K11891]
- hcp (PF1751_v1c54340): secreted protein Hcp [K11903]
- ppkA (PF1751_v1c54230): serine/threonine protein kinase PpkA [K11912; EC 2.7.11.1]
- fha (PF1751_v1c54300): type VI secretion system protein [K11913]
- stp1 (PF1751_v1c29730): serine/threonine phosphoprotein phosphatase Stp1 [K11915; EC 3.1.3.16]
- pppA (PF1751_v1c54240): serine/threonine phosphoprotein phosphatase PppA [K11915; EC 3.1.3.16]
- PF1751_v1c04600: TolC family type I secretion outer membrane protein [K12340]
- PF1751_v1c32720: outer membrane efflux protein [K12340]
